Organism: Mus musculus
Source: Rat Genome Database disease ontology annotations
Evidence codes: ISO sequence orthology

Genes annotated directly (9):
- Bicd2 (BICD cargo adaptor 2): ISO from ClinVar PMID:23664119
- Cacna1e (calcium channel, voltage-dependent, R type, alpha 1E subunit): ISO from ClinVar PMID:17660294
- Chst14 (carbohydrate sulfotransferase 14): ISO from CTD PMID:20004762
- Ddx3x (DEAD box helicase 3, X-linked): ISO from ClinVar PMID:12535527
- Ecel1 (endothelin converting enzyme-like 1): ISO from ClinVar PMID:23261301
- Pla2g6 (phospholipase A2, group VI): ISO from ClinVar PMID:18414213
- Pycr1 (pyrroline-5-carboxylate reductase 1): ISO from ClinVar PMID:19648921
- Rab11a (RAB11A, member RAS oncogene family): ISO from ClinVar PMID:25741868
- Snap25 (synaptosomal-associated protein 25): ISO from ClinVar PMID:25741868

Further genes annotated to more specific terms (1):
Dse

Disease: Adducted Thumbs Syndrome
Identifier: DOID:9004014
Synonyms: congenital clasped thumbs
Parent terms: is a syndrome; is a Multiple Abnormalities
Child terms with annotated genes: Ehlers-Danlos syndrome musculocontractural type 2 (1)
